A KEGG organism pathway
Organism: Brasilonema octagenarum (Prokaryotes > Bacteria > Cyanobacteriota > Brasilonema)
Derived from the reference map by orthology, which does not show that the pathway is active here.
Only part of this genome's gene assignments is listed here.

Reaction sequence 1 (genes listed for only part of it):
1) L-Glutamate => L-Glutamyl 5-phosphate. ATP + L-Glutamate <=> ADP + L-Glutamyl 5-phosphate (R00239, EC 2.7.2.11). Catalysed by glutamate 5-kinase: proB (DP113_02245).
2) L-Glutamyl 5-phosphate => L-Glutamate 5-semialdehyde. Reaction R03313.
3) L-Glutamate 5-semialdehyde <=> (S)-1-Pyrroline-5-carboxylate. L-Glutamate 5-semialdehyde <=> (S)-1-Pyrroline-5-carboxylate + H2O (R03314). Non-enzymatic.
4) (S)-1-Pyrroline-5-carboxylate <=> L-Proline. L-Proline + NADP+ <=> (S)-1-Pyrroline-5-carboxylate + NADPH + H+ (R01251, EC 1.5.1.2). Catalysed by pyrroline-5-carboxylate reductase: proC (DP113_06395), proC (DP113_18630).

Reaction sequence 2:
1) L-Proline => (S)-1-Pyrroline-5-carboxylate. L-Proline + Quinone <=> (S)-1-Pyrroline-5-carboxylate + Hydroquinone (R01253, EC 1.5.5.2). Catalysed by RHH-type transcriptional regulator, proline utilization regulon repressor / proline dehydrogenase / delta 1-pyrroline-5-carboxylate dehydrogenase: pruA (DP113_16105).
2) (S)-1-Pyrroline-5-carboxylate <=> L-Glutamate 5-semialdehyde. L-Glutamate 5-semialdehyde <=> (S)-1-Pyrroline-5-carboxylate + H2O (R03314). Non-enzymatic.
3) L-Glutamate 5-semialdehyde => L-Glutamate. L-Glutamate 5-semialdehyde + NADP+ + H2O <=> L-Glutamate + NADPH + H+ (R13148, EC 1.2.1.88). Catalysed by RHH-type transcriptional regulator, proline utilization regulon repressor / proline dehydrogenase / delta 1-pyrroline-5-carboxylate dehydrogenase: pruA.

Reaction sequence 3:
1) L-Ornithine <=> L-Glutamate 5-semialdehyde. L-Ornithine + 2-Oxoglutarate <=> L-Glutamate 5-semialdehyde + L-Glutamate (R00667, EC 2.6.1.13). Catalysed by ornithine--oxo-acid transaminase: rocD (DP113_24815).
2) L-Glutamate 5-semialdehyde <=> (S)-1-Pyrroline-5-carboxylate. L-Glutamate 5-semialdehyde <=> (S)-1-Pyrroline-5-carboxylate + H2O (R03314). Non-enzymatic.
3) (S)-1-Pyrroline-5-carboxylate <=> L-Proline. L-Proline + NAD+ <=> (S)-1-Pyrroline-5-carboxylate + NADH + H+ (R01248, EC 1.5.1.2). Catalysed by pyrroline-5-carboxylate reductase: proC. Alternatively: Reaction R01251 (proC), as in step 4 of reaction sequence 1.
4) L-Proline => (S)-1-Pyrroline-5-carboxylate. Reaction R01253 (pruA), as in step 1 of reaction sequence 2.

Further reactions:
* L-Glutamate 5-semialdehyde => L-Glutamate. L-Glutamate 5-semialdehyde + NAD+ + H2O <=> L-Glutamate + NADH + H+ (R00245, EC 1.2.1.88). Catalysed by RHH-type transcriptional regulator, proline utilization regulon repressor / proline dehydrogenase / delta 1-pyrroline-5-carboxylate dehydrogenase: pruA.
* (S)-1-Pyrroline-5-carboxylate => L-Glutamate. (S)-1-Pyrroline-5-carboxylate + NAD+ + 2 H2O <=> L-Glutamate + NADH + H+ (R00707, EC 1.2.1.88). Catalysed by RHH-type transcriptional regulator, proline utilization regulon repressor / proline dehydrogenase / delta 1-pyrroline-5-carboxylate dehydrogenase: pruA.
* L-1-Pyrroline-3-hydroxy-5-carboxylate => Hydroxyproline. Hydroxyproline + NAD+ <=> L-1-Pyrroline-3-hydroxy-5-carboxylate + NADH + H+ (R03291, EC 1.5.1.2). Catalysed by pyrroline-5-carboxylate reductase: proC.
* L-1-Pyrroline-3-hydroxy-5-carboxylate => Hydroxyproline. Hydroxyproline + NADP+ <=> L-1-Pyrroline-3-hydroxy-5-carboxylate + NADPH + H+ (R03293, EC 1.5.1.2). Catalysed by pyrroline-5-carboxylate reductase: proC.
* L-4-Hydroxyglutamate semialdehyde => L-erythro-4-Hydroxyglutamate. L-erythro-4-Hydroxyglutamate + NADH + H+ <=> L-4-Hydroxyglutamate semialdehyde + NAD+ + H2O (R05051, EC 1.2.1.88). Catalysed by RHH-type transcriptional regulator, proline utilization regulon repressor / proline dehydrogenase / delta 1-pyrroline-5-carboxylate dehydrogenase: pruA.
* L-1-Pyrroline-3-hydroxy-5-carboxylate => L-erythro-4-Hydroxyglutamate. L-1-Pyrroline-3-hydroxy-5-carboxylate + NAD+ + 2 H2O <=> L-erythro-4-Hydroxyglutamate + NADH + H+ (R04444, EC 1.2.1.88). Catalysed by RHH-type transcriptional regulator, proline utilization regulon repressor / proline dehydrogenase / delta 1-pyrroline-5-carboxylate dehydrogenase: pruA.
* L-1-Pyrroline-3-hydroxy-5-carboxylate => L-erythro-4-Hydroxyglutamate. L-1-Pyrroline-3-hydroxy-5-carboxylate + NADP+ + 2 H2O <=> L-erythro-4-Hydroxyglutamate + NADPH + H+ (R04445, EC 1.2.1.88). Catalysed by RHH-type transcriptional regulator, proline utilization regulon repressor / proline dehydrogenase / delta 1-pyrroline-5-carboxylate dehydrogenase: pruA.
* Peptide => L-Proline. Peptide + H2O <=> L-Proline + Peptide (R00135, EC 3.4.11.5). Catalysed by proline iminopeptidase: pip (DP113_14270).

Name of this pathway: Arginine and proline metabolism - Brasilonema octagenarum
KEGG pathway box00330
Class: Metabolism > Amino acid metabolism

Modules complete in this genome:
* Proline biosynthesis, glutamate => proline (M00015)
* Proline degradation, proline => glutamate (M00970)
